138851.4 (emmamglass/ProbioticsAndWomensHealth): Streptomycin biosynthesis
Organism: Treponema parvum
6 reactions and 12 genes.
The model file names no subsystems; reactions are grouped by the subsystem or pathway that their identifiers have in BiGG, VMH, KEGG or MetaCyc, so a group may be only a fragment of its pathway.
Gene identifiers with a prefix, such as lle:AYR59_05810, appear to be sequence matches in KEGG and can belong to other species.

- D-Glucose + ATP ⇌ D-glucose-6-phosphate + ADP + H+ in the cytosol. Hexokinase (EC 2.7.1.1, 2.7.1.2), encoded by lle:AYR59_05810 or cbut:ATN24_14700 or rhb:NY08_672 or vne:CFK40_03750 or tsu:Tresu_1557.
- L-Inositol + NAD ⇌ 2-Inosose + NADH + H+ in the cytosol. myo-Inositol:NAD+ 2-oxidoreductase (EC 1.1.1.18), encoded by abas:ACPOL_4885 or agv:OJF2_43990 or arf:AR1Y2_2785.
- Glucose-1-phosphate + TTP ⇌ PPi + dTDPglucose in the cytosol. Dttp:Alpha-D-Glucose-1-Phosphate Thymidylyltransferase (EC 2.7.7.24), encoded by tsu:Tresu_1563.
- dTDPglucose → dTDP-4-oxo-6-deoxy-D-glucose + H2O in the cytosol. Dtdp-Glucose 4,6-Dehydratase (EC 4.2.1.46), encoded by tsu:Tresu_1561.
- dTDP-4-oxo-6-deoxy-D-glucose ⇌ dTDP-4-oxo-L-rhamnose in the cytosol. dTDP-4-dehydro-6-deoxy-D-glucose 3,5-epimerase (EC 5.1.3.13), encoded by tsu:Tresu_1562.
- dTDP-4-oxo-L-rhamnose + NADPH + H+ ⇌ dTDP-rhamnose + NADP in the cytosol. Dtdp-4-Dehydrorhamnose Reductase (EC 1.1.1.133), encoded by tsu:Tresu_1264.